EMBL GEMs Dethiobacter alkaliphilus AHT 1: Murein Biosynthesis
Organism: Dethiobacter alkaliphilus AHT 1
11 reactions and 4 genes.
The model file names no subsystems; reactions are grouped by the subsystem or pathway that their identifiers have in BiGG, VMH, KEGG or MetaCyc, so a group may be only a fragment of its pathway.

1. Murein D,D-carboxypeptidase (murein5p3p) (periplasm) (MDDCP5pp), EC 3.4.16.4
   H2O + Two linked disacharide pentapeptide and tripeptide murein units (uncrosslinked, middle of chain) -> D-Alanine + Two linked disacharide tetrapeptide and tripeptide murein units (uncrosslinked, middle of chain)  (periplasm)
   Genes: WP_008519253.1

2. Murein polymerizing transglycosylase (MPTG)
   2 Undecaprenyl-diphospho-N-acetylmuramoyl-(N-acetylglucosamine)-L-ala-D-glu-meso-2,6-diaminopimeloyl-D-ala-D-ala [cytosol] -> 2 H+ [cytosol] + 2 Undecaprenyl diphosphate [cytosol] + Two linked disacharide pentapeptide murein units (uncrosslinked, middle of chain) [periplasm]
   Genes: WP_008516037.1 or WP_008516631.1

3. Murein crosslinking transpeptidase 1A:(A2pm->D-ala) (periplasm) (MCTP1App)
   Two linked disacharide pentapeptide murein units (uncrosslinked, middle of chain) -> D-Alanine + Two disacharide linked murein units, pentapeptide crosslinked tetrapeptide (A2pm->D-ala) (middle of chain)  (periplasm)
   Genes: WP_008515475.1

4. Murein D,D-carboxypeptidase (murein5px4p) (periplasm) (MDDCP1pp), EC 3.4.16.4
   H2O + Two disacharide linked murein units, pentapeptide crosslinked tetrapeptide (A2pm->D-ala) (middle of chain) -> D-Alanine + Two disacharide linked murein units, tetrapeptide corsslinked tetrapeptide (A2pm->D-ala) (middle of chain)  (periplasm)
   Genes: WP_008519253.1

5. Murein crosslinking transpeptidase 1B:(A2pm->A2pm) (periplasm) (MCTP1Bpp)
   Two linked disacharide pentapeptide murein units (uncrosslinked, middle of chain) -> D-Alanyl-D-alanine + Two disacharide linked murein units, pentapeptide corsslinked tripeptide (A2pm->A2pm) (middle of chain)  (periplasm)
   Genes: WP_008515475.1

6. Murein L,D-carboxypeptidase (murein5px3p) (periplasm) (MLDCP3App), EC 3.4.17.13
   H2O + Two disacharide linked murein units, pentapeptide corsslinked tripeptide (A2pm->A2pm) (middle of chain) -> D-Alanyl-D-alanine + Two disacharide linked murein units, tripeptide crosslinked tripeptide (A2pm->A2pm) (middle of chain)  (periplasm)

7. Murein D,D-carboxypeptidase (murein5p5p) (periplasm) (MDDCP3pp), EC 3.4.16.4
   H2O + Two linked disacharide pentapeptide murein units (uncrosslinked, middle of chain) -> D-Alanine + Two linked disacharide pentapeptide and tetrapeptide murein units (uncrosslinked, middle of chain)  (periplasm)
   Genes: WP_008519253.1

8. Murein D,D-carboxypeptidase (murein5p4p) (periplasm) (MDDCP4pp), EC 3.4.16.4
   H2O + Two linked disacharide pentapeptide and tetrapeptide murein units (uncrosslinked, middle of chain) -> D-Alanine + Two linked disacharide tetrapeptide murein units (uncrosslinked, middle of chain)  (periplasm)
   Genes: WP_008519253.1

9. Murein polymerizing transglycosylase 2 (three linked units) (MPTG2)
   Undecaprenyl-diphospho-N-acetylmuramoyl-(N-acetylglucosamine)-L-ala-D-glu-meso-2,6-diaminopimeloyl-D-ala-D-ala [cytosol] + Two linked disacharide pentapeptide murein units (uncrosslinked, middle of chain) [periplasm] -> H+ [cytosol] + Undecaprenyl diphosphate [cytosol] + Three linked disacharide pentapeptide murein units (uncrosslinked, middle of chain) [periplasm]

10. Murein crosslinking transpeptidase 1A:(A2pm->D-ala) (periplasm) (MCTP2App)
   Three linked disacharide pentapeptide murein units (uncrosslinked, middle of chain) -> 2 D-Alanine + Three disacharide linked murein units (pentapeptide crosslinked tetrapeptide (A2pm->D-ala) tetrapeptide corsslinked tetrapeptide (A2pm->D-ala)) (middle of chain)  (periplasm)
   Genes: WP_008515475.1

11. Murein D,D-carboxypeptidase (murein5px4px4p) (periplasm) (MDDCP2pp), EC 3.4.16.4
   H2O + Three disacharide linked murein units (pentapeptide crosslinked tetrapeptide (A2pm->D-ala) tetrapeptide corsslinked tetrapeptide (A2pm->D-ala)) (middle of chain) -> D-Alanine + Three disacharide linked murein units (tetrapeptide crosslinked tetrapeptide (A2pm->D-ala) & tetrapeptide corsslinked tetrapeptide (A2pm->D-ala)) (middle of chain)  (periplasm)
   Genes: WP_008519253.1

Genes: WP_008515475.1, WP_008519253.1, WP_008516037.1, WP_008516631.1